Vesicle trafficking > post-Golgi trafficking > clathrin coated vesicle (CCV) machinery
Sequoiadendron giganteum, MapMan bin assignment (PLAZA 5.0)

Identifier: 22.3.1
Parent bin: Vesicle trafficking > post-Golgi trafficking
Child terms with annotated genes: Vesicle trafficking > post-Golgi trafficking > clathrin coated vesicle (CCV) machinery > AP-1 trans-Golgi network cargo adaptor complex (4); Vesicle trafficking > post-Golgi trafficking > clathrin coated vesicle (CCV) machinery > AP-2 cargo adaptor complex (3); Vesicle trafficking > post-Golgi trafficking > clathrin coated vesicle (CCV) machinery > AP-3 cargo adaptor complex (4); Vesicle trafficking > post-Golgi trafficking > clathrin coated vesicle (CCV) machinery > AP-4 vacuole cargo adaptor complex (4); Vesicle trafficking > post-Golgi trafficking > clathrin coated vesicle (CCV) machinery > AP-5 cargo adaptor complex (3); Vesicle trafficking > post-Golgi trafficking > clathrin coated vesicle (CCV) machinery > TPLATE cargo co-adaptor complex (7); Vesicle trafficking > post-Golgi trafficking > clathrin coated vesicle (CCV) machinery > CCV accessory factor activities (8); Vesicle trafficking > post-Golgi trafficking > clathrin coated vesicle (CCV) machinery > CCV plasma membrane detachment (1)

Vesicle trafficking > post-Golgi trafficking > clathrin coated vesicle (CCV) machinery > AP-1 trans-Golgi network cargo adaptor complex (4):
SEGI_24360, SEGI_36929, SEGI_27663, SEGI_27871

Vesicle trafficking > post-Golgi trafficking > clathrin coated vesicle (CCV) machinery > AP-2 cargo adaptor complex (3):
SEGI_20015, SEGI_29219, SEGI_36929

Vesicle trafficking > post-Golgi trafficking > clathrin coated vesicle (CCV) machinery > AP-3 cargo adaptor complex (4):
SEGI_04687, SEGI_34241, SEGI_16743, SEGI_09165

Vesicle trafficking > post-Golgi trafficking > clathrin coated vesicle (CCV) machinery > AP-4 vacuole cargo adaptor complex (4):
SEGI_41236, SEGI_39084, SEGI_24636, SEGI_11652

Vesicle trafficking > post-Golgi trafficking > clathrin coated vesicle (CCV) machinery > AP-5 cargo adaptor complex (3):
SEGI_18975, SEGI_25743, SEGI_30175

Vesicle trafficking > post-Golgi trafficking > clathrin coated vesicle (CCV) machinery > TPLATE cargo co-adaptor complex (7):
SEGI_38070, SEGI_18177, SEGI_09869, SEGI_01105, SEGI_06427, SEGI_22339, SEGI_40037

Vesicle trafficking > post-Golgi trafficking > clathrin coated vesicle (CCV) machinery > CCV accessory factor activities (8):
SEGI_07463, SEGI_10640, SEGI_12342, SEGI_13963, SEGI_17935, SEGI_23305, SEGI_24157, SEGI_36242

Vesicle trafficking > post-Golgi trafficking > clathrin coated vesicle (CCV) machinery > CCV plasma membrane detachment (1):
SEGI_20404
